# Nutrient uptake > sulfur assimilation > sulfite detoxification > sulfite oxidase

Organism: Glycine max
Source: MapMan bin assignment (PLAZA 5.0)

Genes assigned to this bin (2):
- LOC100787558 (sulfite oxidase)
- LOC100808993 (sulfite oxidase)

Identifier: 25.2.2.1
Parent bin: Nutrient uptake > sulfur assimilation > sulfite detoxification
